Purine synthesis in Photobacterium angustum S14
Subsystem of AGORA2 Photobacterium angustum S14, a genome-scale metabolic model of Photobacterium angustum S14, version 2.01. It holds 13 reactions and 13 genes.
Reactions are grouped by the subsystem they have in other AGORA2 strains.

1. adenylsuccinate lyase (ADSL1r), EC 4.3.2.2
   N6-(1,2-Dicarboxyethyl)-AMP ⇌ AMP + Fumarate  (cytoplasm)
   Genes: Photobacterium_angustum_S14__.RAST.CDS.2326

2. adenylosuccinate lyase (ADSL2r), EC 4.3.2.2
   (S)-2-[5-Amino-1-(5-phospho-D-ribosyl)imidazole-4-carboxamido]succinate ⇌ 5-Amino-1-(5-Phospho-D-ribosyl)imidazole-4-carboxamide + Fumarate  (cytoplasm)
   Genes: Photobacterium_angustum_S14__.RAST.CDS.2326

3. Phosphoribosylaminoimidazolecarboxamide Formyltransferase (AICART), EC 2.1.2.3
   10-Formyltetrahydrofolate + 5-Amino-1-(5-Phospho-D-ribosyl)imidazole-4-carboxamide ⇌ 5-Formamido-1-(5-phospho-D-ribosyl)imidazole-4-carboxamide + 5,6,7,8-Tetrahydrofolate  (cytoplasm)
   Genes: Photobacterium_angustum_S14__.RAST.CDS.109 and Photobacterium_angustum_S14__.RAST.CDS.109

4. IMP Cyclohydrolase (IMPC), EC 2.1.2.3, 3.5.4.10
   H2O + IMP ⇌ 5-Formamido-1-(5-phospho-D-ribosyl)imidazole-4-carboxamide  (cytoplasm)
   Genes: Photobacterium_angustum_S14__.RAST.CDS.109 and Photobacterium_angustum_S14__.RAST.CDS.109

5. Glutamine Phosphoribosyldiphosphate Amidotransferase (GLUPRT), EC 2.4.2.14
   L-glutamine + H2O + 5-Phospho-alpha-D-ribose 1-diphosphate → L-glutamate + Diphosphate + 5-Phospho-beta-D-ribosylamine  (cytoplasm)
   Genes: Photobacterium_angustum_S14__.RAST.CDS.2490

6. phosphoribosylglycinamide synthetase (PRAGS), EC 6.3.4.13
   ATP + Glycine + 5-Phospho-beta-D-ribosylamine → ADP + N1-(5-Phospho-D-ribosyl)glycinamide + H+ + phosphate  (cytoplasm)
   Genes: Photobacterium_angustum_S14__.RAST.CDS.110

7. phosphoribosylglycinamide formyltransferase, irreversible (GARFTi), EC 2.1.2.2
   10-Formyltetrahydrofolate + N1-(5-Phospho-D-ribosyl)glycinamide → N2-Formyl-N1-(5-phospho-D-ribosyl)glycinamide + H+ + 5,6,7,8-Tetrahydrofolate  (cytoplasm)
   Genes: Photobacterium_angustum_S14__.RAST.CDS.4582

8. Phosphoribosylformylglycinamidine Synthase (PRFGS), EC 6.3.5.3
   ATP + N2-Formyl-N1-(5-phospho-D-ribosyl)glycinamide + L-glutamine + H2O → ADP + 2-(Formamido)-N1-(5-phospho-D-ribosyl)acetamidine + L-glutamate + H+ + phosphate  (cytoplasm)
   Genes: unknown gene and Photobacterium_angustum_S14__.RAST.CDS.949 and Photobacterium_angustum_S14__.RAST.CDS.949

9. phosphoribosylaminoimidazole synthase (PRAIS), EC 6.3.3.1
   ATP + 2-(Formamido)-N1-(5-phospho-D-ribosyl)acetamidine → ADP + 5-amino-1-(5-phospho-D-ribosyl)imidazole + 2 H+ + phosphate  (cytoplasm)
   Genes: Photobacterium_angustum_S14__.RAST.CDS.4583

10. Phosphoribosylaminoimidazole carboxylase (AIRC4), EC 4.1.1.21
   5-amino-1-(5-phospho-D-ribosyl)imidazole + ATP + Bicarbonate → 5-amino-1-(5-phospho-D-ribosyl)imidazole-4-carboxylate + ADP + H+ + phosphate  (cytoplasm)
   Genes: Photobacterium_angustum_S14__.RAST.CDS.427 and Photobacterium_angustum_S14__.RAST.CDS.428

11. phosphoribosylaminoimidazolesuccinocarboxamide synthase (PRASCSi), EC 6.3.2.6
   5-amino-1-(5-phospho-D-ribosyl)imidazole-4-carboxylate + L-aspartate + ATP → (S)-2-[5-Amino-1-(5-phospho-D-ribosyl)imidazole-4-carboxamido]succinate + ADP + H+ + phosphate  (cytoplasm)
   Genes: Photobacterium_angustum_S14__.RAST.CDS.2136

12. GAR transformylase-T (GART), EC 2.1.2.-
   ATP + Formate + N1-(5-Phospho-D-ribosyl)glycinamide → ADP + N2-Formyl-N1-(5-phospho-D-ribosyl)glycinamide + H+ + phosphate  (cytoplasm)
   Genes: Photobacterium_angustum_S14__.RAST.CDS.1847

13. Insosine Kinase (INSK), EC 2.7.1.73
   ATP + Inosine → ADP + H+ + IMP  (cytoplasm)
   Genes: Photobacterium_angustum_S14__.RAST.CDS.1165 or Photobacterium_angustum_S14__.RAST.CDS.1688